AGORA2 Dolosigranulum pigrum ATCC 51524: Urea cycle
Organism: Dolosigranulum pigrum ATCC 51524
3 reactions and 2 genes.

1. Acetylornithine deacetylase, reversible, EC 3.5.1.14, 3.5.1.16
   N(2)-acetyl-L-ornithine + Water ⇌ Acetate + Ornithine  (cytosol)
   Genes: HMPREF9703_RS07840

2. ornithine carbamoyltransferase, EC 2.1.3.3
   Carbamoyl phosphate + Ornithine ⇌ L-citrulline + proton + hydrogenphosphate  (cytosol)
   Genes: HMPREF9703_RS00755

3. L-Glutamate 5-Semialdehyde Dehydratase (Spontaneous)
   L-Glutamate 5-semialdehyde → 1-Pyrroline-5-carboxylate + Water + proton  (cytosol)